Organism: Trochodendron aralioides
Source: MapMan bin assignment (PLAZA 5.0)

Genes assigned to this bin (1):
- TAR633G0665

MapMan bin: Protein biosynthesis > ribosome biogenesis > small ribosomal subunit (SSU) > SSU processome > pre-40S ribosomal subunit nuclear assembly > assembly factor (UTP7)
Identifier: 17.1.3.2.1.10
Parent bin: Protein biosynthesis > ribosome biogenesis > small ribosomal subunit (SSU) > SSU processome > pre-40S ribosomal subunit nuclear assembly
